Gluconeogenesis in Hespellia stercorisuis DSM 15480

Class: Carbohydrate biosynthesis. Proteins placed by automatic annotation (unreviewed entries).

Member: fructose-bisphosphatase (EC 3.1.3.11). Genes: fbp (SAMN02745243_02915, A0A1M6SCA7)
  beta-D-fructose 1,6-bisphosphate + H2O = beta-D-fructose 6-phosphate + phosphate [RHEA:11064]
Member: glucose-6-phosphate isomerase (EC 5.3.1.9). Genes: pgi (SAMN02745243_02896, A0A1M6SAL7)
  alpha-D-glucose 6-phosphate = beta-D-fructose 6-phosphate [RHEA:11816]
Member: triose-phosphate isomerase (EC 5.3.1.1). Genes: tpiA (SAMN02745243_01904, A0A1M6NRV9), SAMN02745243_01975 (A0A1M6NZ30)
  D-glyceraldehyde 3-phosphate = dihydroxyacetone phosphate [RHEA:18585]
Member: phosphoenolpyruvate carboxykinase (ATP) (EC 4.1.1.49). Genes: pckA (SAMN02745243_02096, A0A1M6PCT1)
  oxaloacetate + ATP = phosphoenolpyruvate + ADP + CO2 [RHEA:18617]
Member: L-serine ammonia-lyase (EC 4.3.1.17). Genes: SAMN02745243_01525 (A0A1M6MLP3), SAMN02745243_02029 (A0A1M6P652)
  L-serine = pyruvate + NH4(+) [RHEA:19169]
